Secondary metabolism > betaines > glycinebetaine biosynthesis
Salvia bowleyana, MapMan bin assignment (PLAZA 5.0)

Identifier: 9.3.1
Parent bin: Secondary metabolism > betaines
Child terms with annotated genes: Secondary metabolism > betaines > glycinebetaine biosynthesis > choline monooxygenase (1); Secondary metabolism > betaines > glycinebetaine biosynthesis > betaine-aldehyde dehydrogenase (2)

Secondary metabolism > betaines > glycinebetaine biosynthesis > choline monooxygenase (1):
SalBow1G1087

Secondary metabolism > betaines > glycinebetaine biosynthesis > betaine-aldehyde dehydrogenase (2):
- SalBow3G4247
- SalBow5G1824
